A KEGG organism pathway
Organism: Streptomyces broussonetiae (Prokaryotes > Bacteria > Actinomycetota > Streptomyces)
Genes are placed on KEGG's reference pathway by orthology. The organism may not use every step.
Only part of this genome's gene assignments is listed here.

## Genes
  ligA (GQF42_30160): DNA ligase (NAD+) [K01972; EC 6.5.1.2]
  polA (GQF42_12920): DNA polymerase I [K02335; EC 2.7.7.7]
  GQF42_38825: ATP-binding cassette domain-containing protein [K03701]
  uvrB (GQF42_12690): excinuclease ABC subunit B [K03702]
  uvrC (GQF42_12605): excinuclease ABC subunit C [K03703]
  mfd (GQF42_19265): transcription-repair coupling factor (superfamily II helicase) [K03723; EC 5.6.2.4]

Name of this pathway: Nucleotide excision repair - Streptomyces broussonetiae
KEGG pathway sbro03420
Class: Genetic Information Processing > Replication and repair
